Gut microbiome atlas model msp_0991: Terpenoid backbone biosynthesis
Organism: unclassified Bacteroidales (metagenomic species pangenome msp_0991)
16 reactions.
The model file names no subsystems; reactions are grouped by the subsystem or pathway that their identifiers have in BiGG, VMH, KEGG or MetaCyc, so a group may be only a fragment of its pathway.

- 2 NAD + CoA + Mevalonic acid ⇌ 2 NADH + 2 H+ + HMG-CoA in the cytosol. (R)-Mevalonate:NAD+ oxidoreductase (CoA-acetylating) (EC 1.1.1.88), no gene assigned.
- ATP + 5-phosphomevalonate ⇌ ADP + 5-diphosphomevalonate in the cytosol. ATP:(R)-5-phosphomevalonate phosphotransferase (EC 2.7.4.2), no gene assigned.
- ATP + 5-diphosphomevalonate → ADP + Phosphate + CO2 + Isopentenyldiphosphate in the cytosol. ATP:(R)-5-diphosphomevalonate carboxy-lyase (dehydrating) (EC 4.1.1.33), no gene assigned.
- Isopentenyldiphosphate ⇌ DMAPP in the cytosol. Isopentenyl-diphosphate delta3-delta2-isomerase (EC 5.3.3.2), no gene assigned.
- Isopentenyldiphosphate + DMAPP → PPi + Geranyldiphosphate in the cytosol. Dimethylallyl-diphosphate:isopentenyl-diphosphate (EC 2.5.1.1, 2.5.1.10, 2.5.1.29), no gene assigned.
- Isopentenyldiphosphate + Geranyldiphosphate → PPi + Farnesyldiphosphate in the cytosol. Geranyl-diphosphate:isopentenyl-diphosphate geranyltrans-transferase (EC 2.5.1.1, 2.5.1.10, 2.5.1.29), no gene assigned.
- Isopentenyldiphosphate + Farnesyldiphosphate → PPi + Geranylgeranyl diphosphate in the cytosol. trans,trans-Farnesyl-diphosphate:isopentenyl-diphosphate (EC 2.5.1.29), no gene assigned.
- 3 Isopentenyldiphosphate + Farnesyldiphosphate → 3 PPi + all-trans-Hexaprenyl diphosphate in the cytosol. Hexaprenyl-pyrophosphate-synthase (EC 2.5.1.83), no gene assigned.
- 7 Isopentenyldiphosphate + trans,trans,cis-Geranylgeranyl diphosphate → 7 PPi + Bactoprenyl diphosphate in the cytosol. di-trans,poly-cis-Decaprenyl-diphosphate:isopentenyl-diphosphate (EC 2.5.1.31), no gene assigned.
- CTP + 2-C-methyl-D-erythritol4-phosphate ⇌ PPi + 4--cytidine5-diphospho-2-C-methyl-D-erythritol in the cytosol. CTP: 2-C-Methyl-D-erythritol 4-phosphate cytidylyltransferase (EC 2.7.7.60), no gene assigned.
- ATP + 4--cytidine5-diphospho-2-C-methyl-D-erythritol ⇌ ADP + 2-phospho-4--cytidine5-diphospho-2-C-methyl-D-erythritol in the cytosol. ATP: 4-(Cytidine 5'-diphospho)-2-C-methyl-D-erythritol (EC 2.7.1.148), no gene assigned.
- CMP + 2-C-methyl-D-erythritol2-4-cyclodiphosphate → 2-phospho-4--cytidine5-diphospho-2-C-methyl-D-erythritol in the cytosol. 2-Phospho-4-(cytidine 5'-diphospho)-2-C-methyl-D-erythritol (EC 4.6.1.12), no gene assigned.
- NADP + 2-C-methyl-D-erythritol4-phosphate ⇌ NADPH + H+ + 1-deoxy-D-xylulose5-phosphate in the cytosol. 1-Deoxy-D-xylulose-5-phosphate isomeroreductase (EC 1.1.1.267), no gene assigned.
- 2-C-methyl-D-erythritol2-4-cyclodiphosphate + 2 Reducedferredoxin ⇌ H2O + 1-Hydroxy-2-methyl-2-butenyl 4-diphosphate + 2 Oxidizedferredoxin in the cytosol. (E)-4-hydroxy-3-methylbut-2-en-1-yl-diphosphate:oxidized ferredoxinoxidoreductase (hydrating) (EC 1.17.7.1), no gene assigned.
- NADPH + H+ + 1-Hydroxy-2-methyl-2-butenyl 4-diphosphate → H2O + NADP + Isopentenyldiphosphate in the cytosol. isopentenyl-diphosphate:NAD(P)+ oxidoreductase (EC 1.17.1.2), no gene assigned.
- NADH + H+ + 1-Hydroxy-2-methyl-2-butenyl 4-diphosphate → H2O + NAD + DMAPP in the cytosol. 1-hydroxy-2-methyl-2-(E)-butenyl 4-diphosphate reductase (dmpp) (EC 1.17.1.2), no gene assigned.